Pathway: Biotin metabolism - Glycocaulis abyssi
KEGG pathway gaby00780
Organism: Glycocaulis abyssi (Prokaryotes > Bacteria > Alphaproteobacteria > Glycocaulis)
Derived from the reference map by orthology, which does not show that the pathway is active here.
Only part of this genome's gene assignments is listed here.
Class: Metabolism > Metabolism of cofactors and vitamins

[Pimeloyl-ACP biosynthesis, BioC-BioH pathway, malonyl-ACP => pimeloyl-ACP (module M00572, partly present)]
(1) Malonyl-[acyl-carrier protein] => Malonyl-[acp] methyl ester. Reaction R09543.
(2) Malonyl-[acp] methyl ester => 3-Ketoglutaryl-[acp] methyl ester. Malonyl-[acp] methyl ester + Malonyl-[acyl-carrier protein] <=> 3-Ketoglutaryl-[acp] methyl ester + CO2 + Acyl-carrier protein (R10115, EC 2.3.1.179, 2.3.1.41). Catalysed by 3-oxoacyl-[acyl-carrier-protein] synthase I: fabB (AB6B38_12720); 3-oxoacyl-[acyl-carrier-protein] synthase II: fabF (AB6B38_00930).
(3) 3-Ketoglutaryl-[acp] methyl ester => 3-Hydroxyglutaryl-[acp] methyl ester. 3-Ketoglutaryl-[acp] methyl ester + NADPH + H+ <=> 3-Hydroxyglutaryl-[acp] methyl ester + NADP+ (R10116, EC 1.1.1.100). Catalysed by 3-oxoacyl-[acyl-carrier protein] reductase: fabG (AB6B38_00920).
(4) 3-Hydroxyglutaryl-[acp] methyl ester => Enoylglutaryl-[acp] methyl ester. 3-Hydroxyglutaryl-[acp] methyl ester <=> Enoylglutaryl-[acp] methyl ester + H2O (R10117, EC 4.2.1.59). Catalysed by 3-hydroxyacyl-[acyl-carrier-protein] dehydratase: fabZ (AB6B38_03600).
(5) Enoylglutaryl-[acp] methyl ester => Glutaryl-[acp] methyl ester. Reaction R10118.
(6) Glutaryl-[acp] methyl ester => 3-Ketopimeloyl-[acp] methyl ester. Glutaryl-[acp] methyl ester + Malonyl-[acyl-carrier protein] <=> 3-Ketopimeloyl-[acp] methyl ester + CO2 + Acyl-carrier protein (R10119, EC 2.3.1.179, 2.3.1.41). Catalysed by 3-oxoacyl-[acyl-carrier-protein] synthase I: fabB; 3-oxoacyl-[acyl-carrier-protein] synthase II: fabF.
(7) 3-Ketopimeloyl-[acp] methyl ester => 3-Hydroxypimeloyl-[acp] methyl ester. 3-Ketopimeloyl-[acp] methyl ester + NADPH + H+ <=> 3-Hydroxypimeloyl-[acp] methyl ester + NADP+ (R10120, EC 1.1.1.100). Catalysed by 3-oxoacyl-[acyl-carrier protein] reductase: fabG.
(8) 3-Hydroxypimeloyl-[acp] methyl ester => Enoylpimeloyl-[acp] methyl ester. 3-Hydroxypimeloyl-[acp] methyl ester <=> Enoylpimeloyl-[acp] methyl ester + H2O (R10121, EC 4.2.1.59). Catalysed by 3-hydroxyacyl-[acyl-carrier-protein] dehydratase: fabZ.
(9) Enoylpimeloyl-[acp] methyl ester => Pimeloyl-[acyl-carrier protein] methyl ester. Reaction R10122.
(10) Pimeloyl-[acyl-carrier protein] methyl ester => Pimeloyl-[acyl-carrier protein]. Reaction R09725.

[Further reactions]
* Dethiobiotin => Biotin. Dethiobiotin + Sulfur donor + 2 S-Adenosyl-L-methionine + 2 e- + 2 H+ <=> Biotin + 2 L-Methionine + 2 5'-Deoxyadenosine (R01078, EC 2.8.1.6). Catalysed by biotin synthase: bioB (AB6B38_12620).
